Organism: Desulfurococcus amylolyticus 1221n, genome GCF_000020905.1 (Crenarchaeota); 7 of 13 orthologous groups of one pathway present.

- PanB, Ketopantoate hydroxymethyltransferase (COG0413; EC 2.1.2.11): DKAM_RS01610 (WP_083757824.1, 268 aa)
  (6R)-5,10-methylene-5,6,7,8-tetrahydrofolate + 3-methyl-2-oxobutanoate + H2O = 2-dehydropantoate + (6S)-5,6,7,8-tetrahydrofolate
- PanE, Ketopantoate reductase (COG1893; EC 1.1.1.169): DKAM_RS01615 (WP_012608010.1, 311 aa)
  (R)-pantoate + NADP(+) = 2-dehydropantoate + NADPH + H(+)
- GadA, Aspartate 1-decarboxylase (COG0076; EC 4.1.1.11): DKAM_RS00105 (WP_012607692.1, 380 aa)
  L-aspartate + H(+) = beta-alanine + CO2
- aPPS, Archaeal pantothenate synthetase (pantoate--beta-alanine ligase, ADP-forming) (COG1701; EC 6.3.2.44): DKAM_RS01585 (WP_012608004.1, 259 aa)
  (R)-pantoate + beta-alanine + ATP = (R)-pantothenate + ADP + phosphate + H(+)
- PoK, Archaeal pantoate kinase (COG1829; EC 2.7.1.169): DKAM_RS01590 (WP_012608005.1, 280 aa)
  (R)-pantoate + ATP = (R)-4-phosphopantoate + ADP + H(+)
- CoaBC, Phosphopantothenoylcysteine synthetase (COG0452; EC 4.1.1.36;EC 6.3.2.5): DKAM_RS01570 (WP_012608000.1, 406 aa)
  N-[(R)-4-phosphopantothenoyl]-L-cysteine + H(+) = (R)-4'-phosphopantetheine + CO2; (R)-4'-phosphopantothenate + L-cysteine + CTP = N-[(R)-4-phosphopantothenoyl]-L-cysteine + CMP + diphosphate + H(+)
- CoaE, Dephospho-CoA kinase (COG0237; EC 2.7.1.24): DKAM_RS01520 (WP_012607991.1, 181 aa)
  3'-dephospho-CoA + ATP = ADP + CoA + H(+)
Not found in this genome: PanD (COG0853), PanC (COG0414), CoaA (COG1072), PanK (COG5146), CoaD (COG0669), CAB4 (COG1019)

Pathway or system: Pantothenate/CoA biosynthesis.
